MapMan bin: RNA processing > ribonuclease activities > RNA-dependent RNase P complex > component RPP21
Species: Cucumis sativus L.
Database: MapMan bin assignment (PLAZA 5.0)
Identifier: 16.6.3.7
Parent bin: RNA processing > ribonuclease activities > RNA-dependent RNase P complex

Genes assigned to this bin (1):
- CsaV3_4G005960
